Threonine and Lysine Metabolism in Beggiatoa leptomitiformis D 402
Subsystem of EMBL GEMs Beggiatoa leptomitiformis D 402, a genome-scale metabolic model of Beggiatoa leptomitiformis D 402. It holds 11 reactions and 10 genes.
The model file names no subsystems; reactions are grouped by the subsystem or pathway that their identifiers have in BiGG, VMH, KEGG or MetaCyc, so a group may be only a fragment of its pathway.

1. Aspartate-semialdehyde dehydrogenase, EC 1.2.1.11
   L-Aspartate 4-semialdehyde + NADP+ + Phosphate <=> 4-Phospho-L-aspartate + H+ + NADPH  (cytosol)
   Genes: WP_062150495.1

2. Aspartate kinase, EC 2.7.2.4
   L-Aspartate + ATP <=> 4-Phospho-L-aspartate + ADP  (cytosol)
   Genes: WP_062148625.1

3. L-allo-threonine dehydrogenase, EC 1.1.1.381
   L-Allo-threonine + NADP+ <=> L-2-Amino-3-oxobutanoate + H+ + NADPH  (cytosol)

4. Dihydrodipicolinate synthase
   L-Aspartate 4-semialdehyde + Pyruvate => 2,3-Dihydrodipicolinate + H+ + 2 H2O  (cytosol)
   Genes: WP_062150840.1

5. Dihydrodipicolinate reductase (NADPH), EC 1.3.1.26
   2,3-Dihydrodipicolinate + H+ + NADPH => NADP+ + 2,3,4,5-Tetrahydrodipicolinate  (cytosol)
   Genes: WP_062152523.1

6. Tetrahydrodipicolinate succinylase, EC 2.3.1.117
   H2O + Succinyl-CoA + 2,3,4,5-Tetrahydrodipicolinate => CoA + N-Succinyl-2-L-amino-6-oxoheptanedioate  (cytosol)
   Genes: WP_062151502.1

7. Succinyldiaminopimelate transaminase, EC 2.6.1.17
   2-Oxoglutarate + N-Succinyl-LL-2,6-diaminoheptanedioate <=> L-Glutamate + N-Succinyl-2-L-amino-6-oxoheptanedioate  (cytosol)
   Genes: WP_062151505.1

8. Succinyl-diaminopimelate desuccinylase, EC 3.5.1.18
   H2O + N-Succinyl-LL-2,6-diaminoheptanedioate => LL-2,6-Diaminoheptanedioate + Succinate  (cytosol)
   Genes: WP_062153405.1

9. Diaminopimelate epimerase, EC 5.1.1.7
   LL-2,6-Diaminoheptanedioate <=> Meso-2,6-Diaminoheptanedioate  (cytosol)
   Genes: WP_062152894.1

10. Diaminopimelate decarboxylase, EC 4.1.1.20
   Meso-2,6-Diaminoheptanedioate + H+ => CO2 + L-Lysine  (cytosol)
   Genes: WP_062152355.1

11. Threonine synthase, EC 4.2.3.1
   H2O + O-Phospho-L-homoserine => Phosphate + L-Threonine  (cytosol)
   Genes: WP_062154208.1